TRNA-queuosine biosynthesis in Paenibacillus mucilaginosus 3016

Class: tRNA modification. Proteins placed by automatic annotation (unreviewed entries).

Member: preQ1 synthase (EC 1.7.1.13). Genes: queF (PM3016_6551, H6NKN9)
  7-aminomethyl-7-carbaguanine + 2 NADP(+) = 7-cyano-7-carbaguanine + 2 NADPH + 3 H(+) [RHEA:13409]
Member: tRNA-guanosine(34) preQ1 transglycosylase (EC 2.4.2.29). Genes: tgt (PM3016_6025, H6NQF2)
  7-aminomethyl-7-carbaguanine + guanosine(34) in tRNA = 7-aminomethyl-7-carbaguanosine(34) in tRNA + guanine [RHEA:24104]
Member: S-adenosylmethionine:tRNA ribosyltransferase-isomerase (EC 2.4.99.17). Genes: queA (PM3016_6026, H6NQF3)
  7-aminomethyl-7-carbaguanosine(34) in tRNA + S-adenosyl-L-methionine = epoxyqueuosine(34) in tRNA + adenine + L-methionine + 2 H(+) [RHEA:32155]
